Organism: Betta splendens. Proteins placed by automatic annotation (unreviewed entries).

Member: diacylglycerol kinase (ATP) (EC 2.7.1.107). Genes: dgkh (A0A6P7LEJ7), si:dkey-172j4.3 (A0A6P7LGJ5), LOC114864059 (A0A6P7NKU7), LOC114867564 (A0A6P7P1G2)
  a 1,2-diacyl-sn-glycerol + ATP = a 1,2-diacyl-sn-glycero-3-phosphate + ADP + H(+) [RHEA:10272]
  1,2-di-(9Z-octadecenoyl)-sn-glycerol + ATP = 1,2-di-(9Z-octadecenoyl)-sn-glycero-3-phosphate + ADP + H(+) [RHEA:40327]
Member: diacylglycerol kinase (ATP) (EC 2.7.1.107); acylglycerol kinase (EC 2.7.1.94); ceramide kinase (EC 2.7.1.138). Genes: agk (A0A6P7MR88)
  a 1,2-diacyl-sn-glycerol + ATP = a 1,2-diacyl-sn-glycero-3-phosphate + ADP + H(+) [RHEA:10272]
  1,2-di-(9Z-octadecenoyl)-sn-glycerol + ATP = 1,2-di-(9Z-octadecenoyl)-sn-glycero-3-phosphate + ADP + H(+) [RHEA:40327]
  a 1-acyl-sn-glycerol + ATP = a 1-acyl-sn-glycero-3-phosphate + ADP + H(+) [RHEA:33747]
  1-(5Z,8Z,11Z,14Z-eicosatetraenoyl)-sn-glycerol + ATP = 1-(5Z,8Z,11Z,14Z-eicosatetraenoyl)-sn-glycero-3-phosphate + ADP + H(+) [RHEA:43328]
  a monoacylglycerol + ATP = a monoacyl-sn-glycero-3-phosphate + ADP + H(+) [RHEA:19293]
  a 2-acylglycerol + ATP = a 2-acyl-sn-glycerol 3-phosphate + ADP + H(+) [RHEA:39847]
  an N-acylsphing-4-enine + ATP = an N-acylsphing-4-enine 1-phosphate + ADP + H(+) [RHEA:17929]
  1-hexadecanoyl-sn-glycerol + ATP = 1-hexadecanoyl-sn-glycero-3-phosphate + ADP + H(+) [RHEA:43308]
  N-(hexanoyl)sphing-4-enine + ATP = N-hexanoylsphing-4-enine 1-phosphate + ADP + H(+) [RHEA:43312]
  2-(5Z,8Z,11Z,14Z-eicosatetraenoyl)-glycerol + ATP = 2-(5Z,8Z,11Z,14Z-eicosatetraenoyl)-sn-glycero-3-phosphate + ADP + H(+) [RHEA:43316]
  1-(9Z-octadecenoyl)-sn-glycerol + ATP = 1-(9Z-octadecenoyl)-sn-glycero-3-phosphate + ADP + H(+) [RHEA:41079]
Member: diacylglycerol kinase (ATP) (EC 2.7.1.107). Genes: dgki (A0A6P7NCW6)
  a 1,2-diacyl-sn-glycerol + ATP = a 1,2-diacyl-sn-glycero-3-phosphate + ADP + H(+) [RHEA:10272]
  1,2-di-(9Z-octadecenoyl)-sn-glycerol + ATP = 1,2-di-(9Z-octadecenoyl)-sn-glycero-3-phosphate + ADP + H(+) [RHEA:40327]
  1-octadecanoyl-2-(5Z,8Z,11Z,14Z-eicosatetraenoyl)-sn-glycerol + ATP = 1-octadecanoyl-2-(5Z,8Z,11Z,14Z-eicosatetraenoyl)-sn-glycero-3-phosphate + ADP + H(+) [RHEA:40323]
Member: diacylglycerol kinase (ATP) (EC 2.7.1.107). Genes: dgkb (A0A6P7KMZ3), LOC114847711 (A0A6P7LH08), dgkab (A0A6P7MM86)
  a 1,2-diacyl-sn-glycerol + ATP = a 1,2-diacyl-sn-glycero-3-phosphate + ADP + H(+) [RHEA:10272]
  1,2-di-(9Z-octadecenoyl)-sn-glycerol + ATP = 1,2-di-(9Z-octadecenoyl)-sn-glycero-3-phosphate + ADP + H(+) [RHEA:40327]
  1-octadecanoyl-2-(5Z,8Z,11Z,14Z-eicosatetraenoyl)-sn-glycerol + ATP = 1-octadecanoyl-2-(5Z,8Z,11Z,14Z-eicosatetraenoyl)-sn-glycero-3-phosphate + ADP + H(+) [RHEA:40323]
  1,2-didecanoyl-sn-glycerol + ATP = 1,2-didecanoyl-sn-glycero-3-phosphate + ADP + H(+) [RHEA:43428]
Member: diacylglycerol kinase (ATP) (EC 2.7.1.107); alkylglycerol kinase (EC 2.7.1.93). Genes: dgkza (A0A6P7LWQ8)
  a 1,2-diacyl-sn-glycerol + ATP = a 1,2-diacyl-sn-glycero-3-phosphate + ADP + H(+) [RHEA:10272]
  1,2-di-(9Z-octadecenoyl)-sn-glycerol + ATP = 1,2-di-(9Z-octadecenoyl)-sn-glycero-3-phosphate + ADP + H(+) [RHEA:40327]
  1-octadecanoyl-2-(5Z,8Z,11Z,14Z-eicosatetraenoyl)-sn-glycerol + ATP = 1-octadecanoyl-2-(5Z,8Z,11Z,14Z-eicosatetraenoyl)-sn-glycero-3-phosphate + ADP + H(+) [RHEA:40323]
  1,2-didecanoyl-sn-glycerol + ATP = 1,2-didecanoyl-sn-glycero-3-phosphate + ADP + H(+) [RHEA:43428]
  a 1-O-alkyl-sn-glycerol + ATP = a 1-O-alkyl-sn-glycero-3-phosphate + ADP + H(+) [RHEA:16937]
  1-O-alkyl-2-acyl-sn-glycerol + ATP = 1-O-alkyl-2-acyl-sn-glycero-3-phosphate + ADP + H(+) [RHEA:44072]
  1-O-hexadecyl-sn-glycerol + ATP = 1-O-hexadecyl-sn-glycero-3-phosphate + ADP + H(+) [RHEA:41672]
  1-O-hexadecyl-2-acetyl-sn-glycerol + ATP = 1-O-hexadecyl-2-acetyl-sn-glycero-3-phosphate + ADP + H(+) [RHEA:41676]
  1-O-hexadecyl-2-(5Z,8Z,11Z,14Z-eicosatetraenoyl)-sn-glycerol + ATP = 1-O-hexadecyl-2-(5Z,8Z,11Z,14Z-eicosatetraenoyl)-sn-glycero-3-phosphate + ADP + H(+) [RHEA:40403]
  1-hexadecanoyl-2-(9Z-octadecenoyl)-sn-glycerol + ATP = 1-hexadecanoyl-2-(9Z-octadecenoyl)-sn-glycero-3-phosphate + ADP + H(+) [RHEA:43416]
  1-O-hexadecyl-2-(9Z-octadecenoyl)-sn-glycerol + ATP = 1-O-hexadecyl-2-(9Z-octadecenoyl)-sn-glycero-3-phosphate + ADP + H(+) [RHEA:40407]
  1-hexadecanoyl-2-(5Z,8Z,11Z,14Z-eicosatetraenoyl)-sn-glycerol + ATP = 1-hexadecanoyl-2-(5Z,8Z,11Z,14Z-eicosatetraenoyl)-sn-glycero-3-phosphate + ADP + H(+) [RHEA:40335]
  1-eicosanoyl-2-(5Z,8Z,11Z,14Z)-eicosatetraenoyl-sn-glycerol + ATP = 1-eicosanoyl-2-(5Z,8Z,11Z,14Z)-eicosatetraenoyl-sn-glycero-3-phosphate + ADP + H(+) [RHEA:40331]
  1,2-di-(5Z,8Z,11Z,14Z)-eicosatetraenoyl-sn-glycerol + ATP = 1,2-di-(5Z,8Z,11Z,14Z)-eicosatetraenoyl-sn-glycero-3-phosphate + ADP + H(+) [RHEA:40351]
  1-octadecanoyl-2-(9Z-octadecenoyl)-sn-glycerol + ATP = 1-octadecanoyl-2-(9Z-octadecenoyl)-sn-glycero-3-phosphate + ADP + H(+) [RHEA:43424]
  1-octadecanoyl-2-(4Z,7Z,10Z,13Z,16Z,19Z-docosahexaenoyl)-sn-glycerol + ATP = 1-octadecanoyl-2-(4Z,7Z,10Z,13Z,16Z,19Z-docosahexaenoyl)-sn-glycero-3-phosphate + ADP + H(+) [RHEA:40359]
  1-(9Z-octadecenoyl)-2-hexadecanoyl-sn-glycerol + ATP = 1-(9Z)-octadecenoyl-2-hexadecanoyl-sn-glycero-3-phosphate + ADP + H(+) [RHEA:43420]
  1,2-ditetradecanoyl-sn-glycerol + ATP = 1,2-ditetradecanoyl-sn-glycero-3-phosphate + ADP + H(+) [RHEA:43444]
Member: diacylglycerol kinase (ATP) (EC 2.7.1.107); alkylglycerol kinase (EC 2.7.1.93). Genes: dgkzb (A0A6P7MTJ2)
  a 1,2-diacyl-sn-glycerol + ATP = a 1,2-diacyl-sn-glycero-3-phosphate + ADP + H(+) [RHEA:10272]
  1,2-di-(9Z-octadecenoyl)-sn-glycerol + ATP = 1,2-di-(9Z-octadecenoyl)-sn-glycero-3-phosphate + ADP + H(+) [RHEA:40327]
  1-octadecanoyl-2-(5Z,8Z,11Z,14Z-eicosatetraenoyl)-sn-glycerol + ATP = 1-octadecanoyl-2-(5Z,8Z,11Z,14Z-eicosatetraenoyl)-sn-glycero-3-phosphate + ADP + H(+) [RHEA:40323]
  1,2-didecanoyl-sn-glycerol + ATP = 1,2-didecanoyl-sn-glycero-3-phosphate + ADP + H(+) [RHEA:43428]
  1-O-hexadecyl-sn-glycerol + ATP = 1-O-hexadecyl-sn-glycero-3-phosphate + ADP + H(+) [RHEA:41672]
  1-O-hexadecyl-2-acetyl-sn-glycerol + ATP = 1-O-hexadecyl-2-acetyl-sn-glycero-3-phosphate + ADP + H(+) [RHEA:41676]
  a 1-O-alkyl-sn-glycerol + ATP = a 1-O-alkyl-sn-glycero-3-phosphate + ADP + H(+) [RHEA:16937]
  1-O-alkyl-2-acyl-sn-glycerol + ATP = 1-O-alkyl-2-acyl-sn-glycero-3-phosphate + ADP + H(+) [RHEA:44072]
  1-O-hexadecyl-2-(9Z-octadecenoyl)-sn-glycerol + ATP = 1-O-hexadecyl-2-(9Z-octadecenoyl)-sn-glycero-3-phosphate + ADP + H(+) [RHEA:40407]
  1-O-hexadecyl-2-(5Z,8Z,11Z,14Z-eicosatetraenoyl)-sn-glycerol + ATP = 1-O-hexadecyl-2-(5Z,8Z,11Z,14Z-eicosatetraenoyl)-sn-glycero-3-phosphate + ADP + H(+) [RHEA:40403]
  1-hexadecanoyl-2-(9Z-octadecenoyl)-sn-glycerol + ATP = 1-hexadecanoyl-2-(9Z-octadecenoyl)-sn-glycero-3-phosphate + ADP + H(+) [RHEA:43416]
  1,2-di-(5Z,8Z,11Z,14Z)-eicosatetraenoyl-sn-glycerol + ATP = 1,2-di-(5Z,8Z,11Z,14Z)-eicosatetraenoyl-sn-glycero-3-phosphate + ADP + H(+) [RHEA:40351]
  1-eicosanoyl-2-(5Z,8Z,11Z,14Z)-eicosatetraenoyl-sn-glycerol + ATP = 1-eicosanoyl-2-(5Z,8Z,11Z,14Z)-eicosatetraenoyl-sn-glycero-3-phosphate + ADP + H(+) [RHEA:40331]
  1-hexadecanoyl-2-(5Z,8Z,11Z,14Z-eicosatetraenoyl)-sn-glycerol + ATP = 1-hexadecanoyl-2-(5Z,8Z,11Z,14Z-eicosatetraenoyl)-sn-glycero-3-phosphate + ADP + H(+) [RHEA:40335]
  1-octadecanoyl-2-(4Z,7Z,10Z,13Z,16Z,19Z-docosahexaenoyl)-sn-glycerol + ATP = 1-octadecanoyl-2-(4Z,7Z,10Z,13Z,16Z,19Z-docosahexaenoyl)-sn-glycero-3-phosphate + ADP + H(+) [RHEA:40359]
  1-octadecanoyl-2-(9Z-octadecenoyl)-sn-glycerol + ATP = 1-octadecanoyl-2-(9Z-octadecenoyl)-sn-glycero-3-phosphate + ADP + H(+) [RHEA:43424]
  1-(9Z-octadecenoyl)-2-hexadecanoyl-sn-glycerol + ATP = 1-(9Z)-octadecenoyl-2-hexadecanoyl-sn-glycero-3-phosphate + ADP + H(+) [RHEA:43420]
  1,2-ditetradecanoyl-sn-glycerol + ATP = 1,2-ditetradecanoyl-sn-glycero-3-phosphate + ADP + H(+) [RHEA:43444]
Member: diacylglycerol kinase (ATP) (EC 2.7.1.107); alkylglycerol kinase (EC 2.7.1.93). Genes: dgkza (A0A6P7LWQ5)
  a 1,2-diacyl-sn-glycerol + ATP = a 1,2-diacyl-sn-glycero-3-phosphate + ADP + H(+) [RHEA:10272]
  1,2-di-(9Z-octadecenoyl)-sn-glycerol + ATP = 1,2-di-(9Z-octadecenoyl)-sn-glycero-3-phosphate + ADP + H(+) [RHEA:40327]
  1-octadecanoyl-2-(5Z,8Z,11Z,14Z-eicosatetraenoyl)-sn-glycerol + ATP = 1-octadecanoyl-2-(5Z,8Z,11Z,14Z-eicosatetraenoyl)-sn-glycero-3-phosphate + ADP + H(+) [RHEA:40323]
  1,2-didecanoyl-sn-glycerol + ATP = 1,2-didecanoyl-sn-glycero-3-phosphate + ADP + H(+) [RHEA:43428]
  1-O-hexadecyl-2-acetyl-sn-glycerol + ATP = 1-O-hexadecyl-2-acetyl-sn-glycero-3-phosphate + ADP + H(+) [RHEA:41676]
  1-O-alkyl-2-acyl-sn-glycerol + ATP = 1-O-alkyl-2-acyl-sn-glycero-3-phosphate + ADP + H(+) [RHEA:44072]
  1-O-hexadecyl-sn-glycerol + ATP = 1-O-hexadecyl-sn-glycero-3-phosphate + ADP + H(+) [RHEA:41672]
  a 1-O-alkyl-sn-glycerol + ATP = a 1-O-alkyl-sn-glycero-3-phosphate + ADP + H(+) [RHEA:16937]
  1-O-hexadecyl-2-(9Z-octadecenoyl)-sn-glycerol + ATP = 1-O-hexadecyl-2-(9Z-octadecenoyl)-sn-glycero-3-phosphate + ADP + H(+) [RHEA:40407]
  1-O-hexadecyl-2-(5Z,8Z,11Z,14Z-eicosatetraenoyl)-sn-glycerol + ATP = 1-O-hexadecyl-2-(5Z,8Z,11Z,14Z-eicosatetraenoyl)-sn-glycero-3-phosphate + ADP + H(+) [RHEA:40403]
  1-hexadecanoyl-2-(9Z-octadecenoyl)-sn-glycerol + ATP = 1-hexadecanoyl-2-(9Z-octadecenoyl)-sn-glycero-3-phosphate + ADP + H(+) [RHEA:43416]
  1-hexadecanoyl-2-(5Z,8Z,11Z,14Z-eicosatetraenoyl)-sn-glycerol + ATP = 1-hexadecanoyl-2-(5Z,8Z,11Z,14Z-eicosatetraenoyl)-sn-glycero-3-phosphate + ADP + H(+) [RHEA:40335]
  1-eicosanoyl-2-(5Z,8Z,11Z,14Z)-eicosatetraenoyl-sn-glycerol + ATP = 1-eicosanoyl-2-(5Z,8Z,11Z,14Z)-eicosatetraenoyl-sn-glycero-3-phosphate + ADP + H(+) [RHEA:40331]
  1,2-di-(5Z,8Z,11Z,14Z)-eicosatetraenoyl-sn-glycerol + ATP = 1,2-di-(5Z,8Z,11Z,14Z)-eicosatetraenoyl-sn-glycero-3-phosphate + ADP + H(+) [RHEA:40351]
  1-octadecanoyl-2-(4Z,7Z,10Z,13Z,16Z,19Z-docosahexaenoyl)-sn-glycerol + ATP = 1-octadecanoyl-2-(4Z,7Z,10Z,13Z,16Z,19Z-docosahexaenoyl)-sn-glycero-3-phosphate + ADP + H(+) [RHEA:40359]
  1-octadecanoyl-2-(9Z-octadecenoyl)-sn-glycerol + ATP = 1-octadecanoyl-2-(9Z-octadecenoyl)-sn-glycero-3-phosphate + ADP + H(+) [RHEA:43424]
  1-(9Z-octadecenoyl)-2-hexadecanoyl-sn-glycerol + ATP = 1-(9Z)-octadecenoyl-2-hexadecanoyl-sn-glycero-3-phosphate + ADP + H(+) [RHEA:43420]
  1,2-ditetradecanoyl-sn-glycerol + ATP = 1,2-ditetradecanoyl-sn-glycero-3-phosphate + ADP + H(+) [RHEA:43444]
Member: diacylglycerol kinase (ATP) (EC 2.7.1.107); alkylglycerol kinase (EC 2.7.1.93). Genes: dgkaa (A0A6P7N031)
  a 1,2-diacyl-sn-glycerol + ATP = a 1,2-diacyl-sn-glycero-3-phosphate + ADP + H(+) [RHEA:10272]
  1,2-di-(9Z-octadecenoyl)-sn-glycerol + ATP = 1,2-di-(9Z-octadecenoyl)-sn-glycero-3-phosphate + ADP + H(+) [RHEA:40327]
  1-octadecanoyl-2-(5Z,8Z,11Z,14Z-eicosatetraenoyl)-sn-glycerol + ATP = 1-octadecanoyl-2-(5Z,8Z,11Z,14Z-eicosatetraenoyl)-sn-glycero-3-phosphate + ADP + H(+) [RHEA:40323]
  1,2-didecanoyl-sn-glycerol + ATP = 1,2-didecanoyl-sn-glycero-3-phosphate + ADP + H(+) [RHEA:43428]
  1-O-alkyl-2-acyl-sn-glycerol + ATP = 1-O-alkyl-2-acyl-sn-glycero-3-phosphate + ADP + H(+) [RHEA:44072]
  a 1-O-alkyl-sn-glycerol + ATP = a 1-O-alkyl-sn-glycero-3-phosphate + ADP + H(+) [RHEA:16937]
  1-O-hexadecyl-2-acetyl-sn-glycerol + ATP = 1-O-hexadecyl-2-acetyl-sn-glycero-3-phosphate + ADP + H(+) [RHEA:41676]
  1-O-hexadecyl-sn-glycerol + ATP = 1-O-hexadecyl-sn-glycero-3-phosphate + ADP + H(+) [RHEA:41672]
  1-O-hexadecyl-2-(5Z,8Z,11Z,14Z-eicosatetraenoyl)-sn-glycerol + ATP = 1-O-hexadecyl-2-(5Z,8Z,11Z,14Z-eicosatetraenoyl)-sn-glycero-3-phosphate + ADP + H(+) [RHEA:40403]
  1-hexadecanoyl-2-(9Z-octadecenoyl)-sn-glycerol + ATP = 1-hexadecanoyl-2-(9Z-octadecenoyl)-sn-glycero-3-phosphate + ADP + H(+) [RHEA:43416]
  1-O-hexadecyl-2-(9Z-octadecenoyl)-sn-glycerol + ATP = 1-O-hexadecyl-2-(9Z-octadecenoyl)-sn-glycero-3-phosphate + ADP + H(+) [RHEA:40407]
  1,2-dihexadecanoyl-sn-glycerol + ATP = 1,2-dihexadecanoyl-sn-glycero-3-phosphate + ADP + H(+) [RHEA:63324]
  2-(9Z-octadecenoyl)-glycerol + ATP = 2-(9Z-octadecenoyl)-sn-glycero-3-phosphate + ADP + H(+) [RHEA:63328]
Member: diacylglycerol kinase (ATP) (EC 2.7.1.107); alkylglycerol kinase (EC 2.7.1.93). Genes: dgkza (A0A6P7LVP3)
  a 1,2-diacyl-sn-glycerol + ATP = a 1,2-diacyl-sn-glycero-3-phosphate + ADP + H(+) [RHEA:10272]
  1,2-di-(9Z-octadecenoyl)-sn-glycerol + ATP = 1,2-di-(9Z-octadecenoyl)-sn-glycero-3-phosphate + ADP + H(+) [RHEA:40327]
  1-octadecanoyl-2-(5Z,8Z,11Z,14Z-eicosatetraenoyl)-sn-glycerol + ATP = 1-octadecanoyl-2-(5Z,8Z,11Z,14Z-eicosatetraenoyl)-sn-glycero-3-phosphate + ADP + H(+) [RHEA:40323]
  1,2-didecanoyl-sn-glycerol + ATP = 1,2-didecanoyl-sn-glycero-3-phosphate + ADP + H(+) [RHEA:43428]
  1-O-alkyl-2-acyl-sn-glycerol + ATP = 1-O-alkyl-2-acyl-sn-glycero-3-phosphate + ADP + H(+) [RHEA:44072]
  1-O-hexadecyl-2-acetyl-sn-glycerol + ATP = 1-O-hexadecyl-2-acetyl-sn-glycero-3-phosphate + ADP + H(+) [RHEA:41676]
  a 1-O-alkyl-sn-glycerol + ATP = a 1-O-alkyl-sn-glycero-3-phosphate + ADP + H(+) [RHEA:16937]
  1-O-hexadecyl-sn-glycerol + ATP = 1-O-hexadecyl-sn-glycero-3-phosphate + ADP + H(+) [RHEA:41672]
  1-O-hexadecyl-2-(9Z-octadecenoyl)-sn-glycerol + ATP = 1-O-hexadecyl-2-(9Z-octadecenoyl)-sn-glycero-3-phosphate + ADP + H(+) [RHEA:40407]
  1-O-hexadecyl-2-(5Z,8Z,11Z,14Z-eicosatetraenoyl)-sn-glycerol + ATP = 1-O-hexadecyl-2-(5Z,8Z,11Z,14Z-eicosatetraenoyl)-sn-glycero-3-phosphate + ADP + H(+) [RHEA:40403]
  1-hexadecanoyl-2-(9Z-octadecenoyl)-sn-glycerol + ATP = 1-hexadecanoyl-2-(9Z-octadecenoyl)-sn-glycero-3-phosphate + ADP + H(+) [RHEA:43416]
  1,2-di-(5Z,8Z,11Z,14Z)-eicosatetraenoyl-sn-glycerol + ATP = 1,2-di-(5Z,8Z,11Z,14Z)-eicosatetraenoyl-sn-glycero-3-phosphate + ADP + H(+) [RHEA:40351]
  1-hexadecanoyl-2-(5Z,8Z,11Z,14Z-eicosatetraenoyl)-sn-glycerol + ATP = 1-hexadecanoyl-2-(5Z,8Z,11Z,14Z-eicosatetraenoyl)-sn-glycero-3-phosphate + ADP + H(+) [RHEA:40335]
  1-eicosanoyl-2-(5Z,8Z,11Z,14Z)-eicosatetraenoyl-sn-glycerol + ATP = 1-eicosanoyl-2-(5Z,8Z,11Z,14Z)-eicosatetraenoyl-sn-glycero-3-phosphate + ADP + H(+) [RHEA:40331]
  1-octadecanoyl-2-(9Z-octadecenoyl)-sn-glycerol + ATP = 1-octadecanoyl-2-(9Z-octadecenoyl)-sn-glycero-3-phosphate + ADP + H(+) [RHEA:43424]
  1-octadecanoyl-2-(4Z,7Z,10Z,13Z,16Z,19Z-docosahexaenoyl)-sn-glycerol + ATP = 1-octadecanoyl-2-(4Z,7Z,10Z,13Z,16Z,19Z-docosahexaenoyl)-sn-glycero-3-phosphate + ADP + H(+) [RHEA:40359]
  1-(9Z-octadecenoyl)-2-hexadecanoyl-sn-glycerol + ATP = 1-(9Z)-octadecenoyl-2-hexadecanoyl-sn-glycero-3-phosphate + ADP + H(+) [RHEA:43420]
  1,2-ditetradecanoyl-sn-glycerol + ATP = 1,2-ditetradecanoyl-sn-glycero-3-phosphate + ADP + H(+) [RHEA:43444]
Member: retinol O-fatty-acyltransferase (EC 2.3.1.76); diacylglycerol O-acyltransferase (EC 2.3.1.20). Genes: dgat1b (A0A6P7KN42)
  all-trans-retinol + hexadecanoyl-CoA = all-trans-retinyl hexadecanoate + CoA [RHEA:38175]
  all-trans-retinol + an acyl-CoA = an all-trans-retinyl ester + CoA [RHEA:11488]
  1,3-di-(9Z-octadecenoyl)-glycerol + (9Z)-octadecenoyl-CoA = 1,2,3-tri-(9Z-octadecenoyl)-glycerol + CoA [RHEA:38435]
  hexadecan-1-ol + hexadecanoyl-CoA = hexadecyl hexadecanoate + CoA [RHEA:38167]
  2-(9Z-octadecenoyl)-glycerol + (9Z)-octadecenoyl-CoA = 1,2-di-(9Z-octadecenoyl)-sn-glycerol + CoA [RHEA:37911]
  1-(9Z-octadecenoyl)-glycerol + (9Z)-octadecenoyl-CoA = 1,2-di-(9Z-octadecenoyl)-glycerol + CoA [RHEA:37915]
  1-O-(9Z-octadecyl)-3-(9Z-octadecenoyl)-glycerol + (9Z)-octadecenoyl-CoA = 1-O-(9Z-octadecenyl)-2,3-di-(9Z-octadecenoyl)glycerol + CoA [RHEA:55344]
  2,3-di-(9Z)-octadecenoyl-sn-glycerol + (9Z)-octadecenoyl-CoA = 1,2,3-tri-(9Z-octadecenoyl)-glycerol + CoA [RHEA:38439]
  1-octadecanoyl-2-(5Z,8Z,11Z,14Z-eicosatetraenoyl)-sn-glycerol + (9Z)-octadecenoyl-CoA = 1-octadecanoyl-2-(5Z,8Z,11Z,14Z)-eicosatetraenoyl-3-(9Z)-octadecenoyl-sn-glycerol + CoA [RHEA:38307]
  an acyl-CoA + a 1,2-diacyl-sn-glycerol = a triacyl-sn-glycerol + CoA [RHEA:10868]
  hexadecane-1,2-diol + 2 hexadecanoyl-CoA = 1,2-O,O-dihexadecanoyl-1,2-hexadecanediol + 2 CoA [RHEA:38211]
  13-cis-retinol + hexadecanoyl-CoA = 13-cis-retinyl hexadecanoate + CoA [RHEA:55296]
  hexadecane-1,2-diol + hexadecanoyl-CoA = 2-hydroxyhexadecyl hexadecanoate + CoA [RHEA:38171]
  1,2-di-(9Z-octadecenoyl)-sn-glycerol + (9Z)-octadecenoyl-CoA = 1,2,3-tri-(9Z-octadecenoyl)-glycerol + CoA [RHEA:38219]
  1,2-di-(9Z-octadecenoyl)-glycerol + (9Z)-octadecenoate + H(+) = 1,2,3-tri-(9Z-octadecenoyl)-glycerol + H2O [RHEA:38379]
  1-O-(9Z-octadecenyl)-glycerol + (9Z)-octadecenoyl-CoA = 1-O-(9Z-octadecyl)-3-(9Z-octadecenoyl)-glycerol + CoA [RHEA:55340]
  1,2-di-(9Z-octadecenoyl)-sn-glycerol + hexadecanoyl-CoA = 1,2-di-(9Z)-octadecenoyl-3-hexadecanoyl-sn-glycerol + CoA [RHEA:38163]
  2-(9Z-octadecenoyl)-glycerol + hexadecanoyl-CoA = 1-hexadecanoyl-2-(9Z-octadecenoyl)-sn-glycerol + CoA [RHEA:38071]
Member: diacylglycerol kinase (ATP) (EC 2.7.1.107). Genes: dgkh (A0A6P7LEK0), si:dkey-172j4.3 (A0A6P7LI18), LOC114864059 (A0A6P7NL35)
  1,2-di-(9Z-octadecenoyl)-sn-glycerol + ATP = 1,2-di-(9Z-octadecenoyl)-sn-glycero-3-phosphate + ADP + H(+) [RHEA:40327]
  a 1,2-diacyl-sn-glycerol + ATP = a 1,2-diacyl-sn-glycero-3-phosphate + ADP + H(+) [RHEA:10272]
Member: diacylglycerol kinase (ATP) (EC 2.7.1.107). Genes: dgki (A0A6P7NCU2)
  1,2-di-(9Z-octadecenoyl)-sn-glycerol + ATP = 1,2-di-(9Z-octadecenoyl)-sn-glycero-3-phosphate + ADP + H(+) [RHEA:40327]
  a 1,2-diacyl-sn-glycerol + ATP = a 1,2-diacyl-sn-glycero-3-phosphate + ADP + H(+) [RHEA:10272]
  1-octadecanoyl-2-(5Z,8Z,11Z,14Z-eicosatetraenoyl)-sn-glycerol + ATP = 1-octadecanoyl-2-(5Z,8Z,11Z,14Z-eicosatetraenoyl)-sn-glycero-3-phosphate + ADP + H(+) [RHEA:40323]
Member: diacylglycerol kinase (ATP) (EC 2.7.1.107). Genes: dgkb (A0A6P7KML8), LOC114847711 (A0A6P7LG19), dgkab (A0A6P7MNK0)
  1,2-di-(9Z-octadecenoyl)-sn-glycerol + ATP = 1,2-di-(9Z-octadecenoyl)-sn-glycero-3-phosphate + ADP + H(+) [RHEA:40327]
  a 1,2-diacyl-sn-glycerol + ATP = a 1,2-diacyl-sn-glycero-3-phosphate + ADP + H(+) [RHEA:10272]
  1-octadecanoyl-2-(5Z,8Z,11Z,14Z-eicosatetraenoyl)-sn-glycerol + ATP = 1-octadecanoyl-2-(5Z,8Z,11Z,14Z-eicosatetraenoyl)-sn-glycero-3-phosphate + ADP + H(+) [RHEA:40323]
  1,2-didecanoyl-sn-glycerol + ATP = 1,2-didecanoyl-sn-glycero-3-phosphate + ADP + H(+) [RHEA:43428]
Member: diacylglycerol kinase (ATP) (EC 2.7.1.107); alkylglycerol kinase (EC 2.7.1.93). Genes: dgkza (A0A6P7LVN8)
  1,2-di-(9Z-octadecenoyl)-sn-glycerol + ATP = 1,2-di-(9Z-octadecenoyl)-sn-glycero-3-phosphate + ADP + H(+) [RHEA:40327]
  a 1,2-diacyl-sn-glycerol + ATP = a 1,2-diacyl-sn-glycero-3-phosphate + ADP + H(+) [RHEA:10272]
  1-octadecanoyl-2-(5Z,8Z,11Z,14Z-eicosatetraenoyl)-sn-glycerol + ATP = 1-octadecanoyl-2-(5Z,8Z,11Z,14Z-eicosatetraenoyl)-sn-glycero-3-phosphate + ADP + H(+) [RHEA:40323]
  1,2-didecanoyl-sn-glycerol + ATP = 1,2-didecanoyl-sn-glycero-3-phosphate + ADP + H(+) [RHEA:43428]
  a 1-O-alkyl-sn-glycerol + ATP = a 1-O-alkyl-sn-glycero-3-phosphate + ADP + H(+) [RHEA:16937]
  1-O-hexadecyl-sn-glycerol + ATP = 1-O-hexadecyl-sn-glycero-3-phosphate + ADP + H(+) [RHEA:41672]
  1-O-hexadecyl-2-acetyl-sn-glycerol + ATP = 1-O-hexadecyl-2-acetyl-sn-glycero-3-phosphate + ADP + H(+) [RHEA:41676]
  1-O-alkyl-2-acyl-sn-glycerol + ATP = 1-O-alkyl-2-acyl-sn-glycero-3-phosphate + ADP + H(+) [RHEA:44072]
  1-O-hexadecyl-2-(5Z,8Z,11Z,14Z-eicosatetraenoyl)-sn-glycerol + ATP = 1-O-hexadecyl-2-(5Z,8Z,11Z,14Z-eicosatetraenoyl)-sn-glycero-3-phosphate + ADP + H(+) [RHEA:40403]
  1-hexadecanoyl-2-(9Z-octadecenoyl)-sn-glycerol + ATP = 1-hexadecanoyl-2-(9Z-octadecenoyl)-sn-glycero-3-phosphate + ADP + H(+) [RHEA:43416]
  1-O-hexadecyl-2-(9Z-octadecenoyl)-sn-glycerol + ATP = 1-O-hexadecyl-2-(9Z-octadecenoyl)-sn-glycero-3-phosphate + ADP + H(+) [RHEA:40407]
  1-hexadecanoyl-2-(5Z,8Z,11Z,14Z-eicosatetraenoyl)-sn-glycerol + ATP = 1-hexadecanoyl-2-(5Z,8Z,11Z,14Z-eicosatetraenoyl)-sn-glycero-3-phosphate + ADP + H(+) [RHEA:40335]
  1,2-di-(5Z,8Z,11Z,14Z)-eicosatetraenoyl-sn-glycerol + ATP = 1,2-di-(5Z,8Z,11Z,14Z)-eicosatetraenoyl-sn-glycero-3-phosphate + ADP + H(+) [RHEA:40351]
  1-eicosanoyl-2-(5Z,8Z,11Z,14Z)-eicosatetraenoyl-sn-glycerol + ATP = 1-eicosanoyl-2-(5Z,8Z,11Z,14Z)-eicosatetraenoyl-sn-glycero-3-phosphate + ADP + H(+) [RHEA:40331]
  1-octadecanoyl-2-(9Z-octadecenoyl)-sn-glycerol + ATP = 1-octadecanoyl-2-(9Z-octadecenoyl)-sn-glycero-3-phosphate + ADP + H(+) [RHEA:43424]
  1-octadecanoyl-2-(4Z,7Z,10Z,13Z,16Z,19Z-docosahexaenoyl)-sn-glycerol + ATP = 1-octadecanoyl-2-(4Z,7Z,10Z,13Z,16Z,19Z-docosahexaenoyl)-sn-glycero-3-phosphate + ADP + H(+) [RHEA:40359]
  1,2-ditetradecanoyl-sn-glycerol + ATP = 1,2-ditetradecanoyl-sn-glycero-3-phosphate + ADP + H(+) [RHEA:43444]
  1-(9Z-octadecenoyl)-2-hexadecanoyl-sn-glycerol + ATP = 1-(9Z)-octadecenoyl-2-hexadecanoyl-sn-glycero-3-phosphate + ADP + H(+) [RHEA:43420]
Member: diacylglycerol kinase (ATP) (EC 2.7.1.107); alkylglycerol kinase (EC 2.7.1.93). Genes: dgkza (A0A6P7LWQ9)
  1,2-di-(9Z-octadecenoyl)-sn-glycerol + ATP = 1,2-di-(9Z-octadecenoyl)-sn-glycero-3-phosphate + ADP + H(+) [RHEA:40327]
  a 1,2-diacyl-sn-glycerol + ATP = a 1,2-diacyl-sn-glycero-3-phosphate + ADP + H(+) [RHEA:10272]
  1-octadecanoyl-2-(5Z,8Z,11Z,14Z-eicosatetraenoyl)-sn-glycerol + ATP = 1-octadecanoyl-2-(5Z,8Z,11Z,14Z-eicosatetraenoyl)-sn-glycero-3-phosphate + ADP + H(+) [RHEA:40323]
  1,2-didecanoyl-sn-glycerol + ATP = 1,2-didecanoyl-sn-glycero-3-phosphate + ADP + H(+) [RHEA:43428]
  1-O-hexadecyl-sn-glycerol + ATP = 1-O-hexadecyl-sn-glycero-3-phosphate + ADP + H(+) [RHEA:41672]
  1-O-hexadecyl-2-acetyl-sn-glycerol + ATP = 1-O-hexadecyl-2-acetyl-sn-glycero-3-phosphate + ADP + H(+) [RHEA:41676]
  a 1-O-alkyl-sn-glycerol + ATP = a 1-O-alkyl-sn-glycero-3-phosphate + ADP + H(+) [RHEA:16937]
  1-O-alkyl-2-acyl-sn-glycerol + ATP = 1-O-alkyl-2-acyl-sn-glycero-3-phosphate + ADP + H(+) [RHEA:44072]
  1-O-hexadecyl-2-(9Z-octadecenoyl)-sn-glycerol + ATP = 1-O-hexadecyl-2-(9Z-octadecenoyl)-sn-glycero-3-phosphate + ADP + H(+) [RHEA:40407]
  1-O-hexadecyl-2-(5Z,8Z,11Z,14Z-eicosatetraenoyl)-sn-glycerol + ATP = 1-O-hexadecyl-2-(5Z,8Z,11Z,14Z-eicosatetraenoyl)-sn-glycero-3-phosphate + ADP + H(+) [RHEA:40403]
  1-hexadecanoyl-2-(9Z-octadecenoyl)-sn-glycerol + ATP = 1-hexadecanoyl-2-(9Z-octadecenoyl)-sn-glycero-3-phosphate + ADP + H(+) [RHEA:43416]
  1-hexadecanoyl-2-(5Z,8Z,11Z,14Z-eicosatetraenoyl)-sn-glycerol + ATP = 1-hexadecanoyl-2-(5Z,8Z,11Z,14Z-eicosatetraenoyl)-sn-glycero-3-phosphate + ADP + H(+) [RHEA:40335]
  1,2-di-(5Z,8Z,11Z,14Z)-eicosatetraenoyl-sn-glycerol + ATP = 1,2-di-(5Z,8Z,11Z,14Z)-eicosatetraenoyl-sn-glycero-3-phosphate + ADP + H(+) [RHEA:40351]
  1-eicosanoyl-2-(5Z,8Z,11Z,14Z)-eicosatetraenoyl-sn-glycerol + ATP = 1-eicosanoyl-2-(5Z,8Z,11Z,14Z)-eicosatetraenoyl-sn-glycero-3-phosphate + ADP + H(+) [RHEA:40331]
  1-(9Z-octadecenoyl)-2-hexadecanoyl-sn-glycerol + ATP = 1-(9Z)-octadecenoyl-2-hexadecanoyl-sn-glycero-3-phosphate + ADP + H(+) [RHEA:43420]
  1,2-ditetradecanoyl-sn-glycerol + ATP = 1,2-ditetradecanoyl-sn-glycero-3-phosphate + ADP + H(+) [RHEA:43444]
  1-octadecanoyl-2-(9Z-octadecenoyl)-sn-glycerol + ATP = 1-octadecanoyl-2-(9Z-octadecenoyl)-sn-glycero-3-phosphate + ADP + H(+) [RHEA:43424]
  1-octadecanoyl-2-(4Z,7Z,10Z,13Z,16Z,19Z-docosahexaenoyl)-sn-glycerol + ATP = 1-octadecanoyl-2-(4Z,7Z,10Z,13Z,16Z,19Z-docosahexaenoyl)-sn-glycero-3-phosphate + ADP + H(+) [RHEA:40359]
Member: diacylglycerol kinase (ATP) (EC 2.7.1.107); alkylglycerol kinase (EC 2.7.1.93). Genes: dgkza (A0A6P7LU44)
  1,2-di-(9Z-octadecenoyl)-sn-glycerol + ATP = 1,2-di-(9Z-octadecenoyl)-sn-glycero-3-phosphate + ADP + H(+) [RHEA:40327]
  a 1,2-diacyl-sn-glycerol + ATP = a 1,2-diacyl-sn-glycero-3-phosphate + ADP + H(+) [RHEA:10272]
  1-octadecanoyl-2-(5Z,8Z,11Z,14Z-eicosatetraenoyl)-sn-glycerol + ATP = 1-octadecanoyl-2-(5Z,8Z,11Z,14Z-eicosatetraenoyl)-sn-glycero-3-phosphate + ADP + H(+) [RHEA:40323]
  1,2-didecanoyl-sn-glycerol + ATP = 1,2-didecanoyl-sn-glycero-3-phosphate + ADP + H(+) [RHEA:43428]
  1-O-hexadecyl-2-acetyl-sn-glycerol + ATP = 1-O-hexadecyl-2-acetyl-sn-glycero-3-phosphate + ADP + H(+) [RHEA:41676]
  1-O-alkyl-2-acyl-sn-glycerol + ATP = 1-O-alkyl-2-acyl-sn-glycero-3-phosphate + ADP + H(+) [RHEA:44072]
  1-O-hexadecyl-sn-glycerol + ATP = 1-O-hexadecyl-sn-glycero-3-phosphate + ADP + H(+) [RHEA:41672]
  a 1-O-alkyl-sn-glycerol + ATP = a 1-O-alkyl-sn-glycero-3-phosphate + ADP + H(+) [RHEA:16937]
  1-O-hexadecyl-2-(9Z-octadecenoyl)-sn-glycerol + ATP = 1-O-hexadecyl-2-(9Z-octadecenoyl)-sn-glycero-3-phosphate + ADP + H(+) [RHEA:40407]
  1-O-hexadecyl-2-(5Z,8Z,11Z,14Z-eicosatetraenoyl)-sn-glycerol + ATP = 1-O-hexadecyl-2-(5Z,8Z,11Z,14Z-eicosatetraenoyl)-sn-glycero-3-phosphate + ADP + H(+) [RHEA:40403]
  1-hexadecanoyl-2-(9Z-octadecenoyl)-sn-glycerol + ATP = 1-hexadecanoyl-2-(9Z-octadecenoyl)-sn-glycero-3-phosphate + ADP + H(+) [RHEA:43416]
  1,2-di-(5Z,8Z,11Z,14Z)-eicosatetraenoyl-sn-glycerol + ATP = 1,2-di-(5Z,8Z,11Z,14Z)-eicosatetraenoyl-sn-glycero-3-phosphate + ADP + H(+) [RHEA:40351]
  1-eicosanoyl-2-(5Z,8Z,11Z,14Z)-eicosatetraenoyl-sn-glycerol + ATP = 1-eicosanoyl-2-(5Z,8Z,11Z,14Z)-eicosatetraenoyl-sn-glycero-3-phosphate + ADP + H(+) [RHEA:40331]
  1-hexadecanoyl-2-(5Z,8Z,11Z,14Z-eicosatetraenoyl)-sn-glycerol + ATP = 1-hexadecanoyl-2-(5Z,8Z,11Z,14Z-eicosatetraenoyl)-sn-glycero-3-phosphate + ADP + H(+) [RHEA:40335]
  1-(9Z-octadecenoyl)-2-hexadecanoyl-sn-glycerol + ATP = 1-(9Z)-octadecenoyl-2-hexadecanoyl-sn-glycero-3-phosphate + ADP + H(+) [RHEA:43420]
  1-octadecanoyl-2-(4Z,7Z,10Z,13Z,16Z,19Z-docosahexaenoyl)-sn-glycerol + ATP = 1-octadecanoyl-2-(4Z,7Z,10Z,13Z,16Z,19Z-docosahexaenoyl)-sn-glycero-3-phosphate + ADP + H(+) [RHEA:40359]
  1-octadecanoyl-2-(9Z-octadecenoyl)-sn-glycerol + ATP = 1-octadecanoyl-2-(9Z-octadecenoyl)-sn-glycero-3-phosphate + ADP + H(+) [RHEA:43424]
  1,2-ditetradecanoyl-sn-glycerol + ATP = 1,2-ditetradecanoyl-sn-glycero-3-phosphate + ADP + H(+) [RHEA:43444]
Member: diacylglycerol kinase (ATP) (EC 2.7.1.107); alkylglycerol kinase (EC 2.7.1.93). Genes: dgkza (A0A6P7LWM4)
  1,2-di-(9Z-octadecenoyl)-sn-glycerol + ATP = 1,2-di-(9Z-octadecenoyl)-sn-glycero-3-phosphate + ADP + H(+) [RHEA:40327]
  a 1,2-diacyl-sn-glycerol + ATP = a 1,2-diacyl-sn-glycero-3-phosphate + ADP + H(+) [RHEA:10272]
  1-octadecanoyl-2-(5Z,8Z,11Z,14Z-eicosatetraenoyl)-sn-glycerol + ATP = 1-octadecanoyl-2-(5Z,8Z,11Z,14Z-eicosatetraenoyl)-sn-glycero-3-phosphate + ADP + H(+) [RHEA:40323]
  1,2-didecanoyl-sn-glycerol + ATP = 1,2-didecanoyl-sn-glycero-3-phosphate + ADP + H(+) [RHEA:43428]
  1-O-alkyl-2-acyl-sn-glycerol + ATP = 1-O-alkyl-2-acyl-sn-glycero-3-phosphate + ADP + H(+) [RHEA:44072]
  a 1-O-alkyl-sn-glycerol + ATP = a 1-O-alkyl-sn-glycero-3-phosphate + ADP + H(+) [RHEA:16937]
  1-O-hexadecyl-2-acetyl-sn-glycerol + ATP = 1-O-hexadecyl-2-acetyl-sn-glycero-3-phosphate + ADP + H(+) [RHEA:41676]
  1-O-hexadecyl-sn-glycerol + ATP = 1-O-hexadecyl-sn-glycero-3-phosphate + ADP + H(+) [RHEA:41672]
  1-O-hexadecyl-2-(5Z,8Z,11Z,14Z-eicosatetraenoyl)-sn-glycerol + ATP = 1-O-hexadecyl-2-(5Z,8Z,11Z,14Z-eicosatetraenoyl)-sn-glycero-3-phosphate + ADP + H(+) [RHEA:40403]
  1-hexadecanoyl-2-(9Z-octadecenoyl)-sn-glycerol + ATP = 1-hexadecanoyl-2-(9Z-octadecenoyl)-sn-glycero-3-phosphate + ADP + H(+) [RHEA:43416]
  1-O-hexadecyl-2-(9Z-octadecenoyl)-sn-glycerol + ATP = 1-O-hexadecyl-2-(9Z-octadecenoyl)-sn-glycero-3-phosphate + ADP + H(+) [RHEA:40407]
  1,2-di-(5Z,8Z,11Z,14Z)-eicosatetraenoyl-sn-glycerol + ATP = 1,2-di-(5Z,8Z,11Z,14Z)-eicosatetraenoyl-sn-glycero-3-phosphate + ADP + H(+) [RHEA:40351]
  1-hexadecanoyl-2-(5Z,8Z,11Z,14Z-eicosatetraenoyl)-sn-glycerol + ATP = 1-hexadecanoyl-2-(5Z,8Z,11Z,14Z-eicosatetraenoyl)-sn-glycero-3-phosphate + ADP + H(+) [RHEA:40335]
  1-eicosanoyl-2-(5Z,8Z,11Z,14Z)-eicosatetraenoyl-sn-glycerol + ATP = 1-eicosanoyl-2-(5Z,8Z,11Z,14Z)-eicosatetraenoyl-sn-glycero-3-phosphate + ADP + H(+) [RHEA:40331]
  1-octadecanoyl-2-(9Z-octadecenoyl)-sn-glycerol + ATP = 1-octadecanoyl-2-(9Z-octadecenoyl)-sn-glycero-3-phosphate + ADP + H(+) [RHEA:43424]
  1,2-ditetradecanoyl-sn-glycerol + ATP = 1,2-ditetradecanoyl-sn-glycero-3-phosphate + ADP + H(+) [RHEA:43444]
  1-(9Z-octadecenoyl)-2-hexadecanoyl-sn-glycerol + ATP = 1-(9Z)-octadecenoyl-2-hexadecanoyl-sn-glycero-3-phosphate + ADP + H(+) [RHEA:43420]
  1-octadecanoyl-2-(4Z,7Z,10Z,13Z,16Z,19Z-docosahexaenoyl)-sn-glycerol + ATP = 1-octadecanoyl-2-(4Z,7Z,10Z,13Z,16Z,19Z-docosahexaenoyl)-sn-glycero-3-phosphate + ADP + H(+) [RHEA:40359]
Member: diacylglycerol kinase (ATP) (EC 2.7.1.107). Genes: dgke (A0A6P7LCJ9)
  1,2-di-(9Z-octadecenoyl)-sn-glycerol + ATP = 1,2-di-(9Z-octadecenoyl)-sn-glycero-3-phosphate + ADP + H(+) [RHEA:40327]
  a 1,2-diacyl-sn-glycerol + ATP = a 1,2-diacyl-sn-glycero-3-phosphate + ADP + H(+) [RHEA:10272]
  1-octadecanoyl-2-(9Z,12Z)-octadecadienoyl-sn-glycerol + ATP = 1-octadecanoyl-2-(9Z,12Z-octadecadienoyl)-sn-glycero-3-phosphate + ADP + H(+) [RHEA:40339]
  1,2-di-(5Z,8Z,11Z,14Z)-eicosatetraenoyl-sn-glycerol + ATP = 1,2-di-(5Z,8Z,11Z,14Z)-eicosatetraenoyl-sn-glycero-3-phosphate + ADP + H(+) [RHEA:40351]
  1-hexadecanoyl-2-(5Z,8Z,11Z,14Z-eicosatetraenoyl)-sn-glycerol + ATP = 1-hexadecanoyl-2-(5Z,8Z,11Z,14Z-eicosatetraenoyl)-sn-glycero-3-phosphate + ADP + H(+) [RHEA:40335]
  1-eicosanoyl-2-(5Z,8Z,11Z,14Z)-eicosatetraenoyl-sn-glycerol + ATP = 1-eicosanoyl-2-(5Z,8Z,11Z,14Z)-eicosatetraenoyl-sn-glycero-3-phosphate + ADP + H(+) [RHEA:40331]
  1,2-di-(9Z,12Z-octadecadienoyl)-sn-glycerol + ATP = 1,2-di-(9Z,12Z-octadecadienoyl)-sn-glycero-3-phosphate + ADP + H(+) [RHEA:40355]
Member: retinol O-fatty-acyltransferase (EC 2.3.1.76); diacylglycerol O-acyltransferase (EC 2.3.1.20). Genes: dgat1a (A0A6P7NR25)
  1-O-(9Z-octadecenyl)-glycerol + (9Z)-octadecenoyl-CoA = 1-O-(9Z-octadecyl)-3-(9Z-octadecenoyl)-glycerol + CoA [RHEA:55340]
  2-(9Z-octadecenoyl)-glycerol + hexadecanoyl-CoA = 1-hexadecanoyl-2-(9Z-octadecenoyl)-sn-glycerol + CoA [RHEA:38071]
  1,2-di-(9Z-octadecenoyl)-glycerol + (9Z)-octadecenoate + H(+) = 1,2,3-tri-(9Z-octadecenoyl)-glycerol + H2O [RHEA:38379]
  all-trans-retinol + an acyl-CoA = an all-trans-retinyl ester + CoA [RHEA:11488]
  hexadecan-1-ol + hexadecanoyl-CoA = hexadecyl hexadecanoate + CoA [RHEA:38167]
  1,2-di-(9Z-octadecenoyl)-sn-glycerol + (9Z)-octadecenoyl-CoA = 1,2,3-tri-(9Z-octadecenoyl)-glycerol + CoA [RHEA:38219]
  13-cis-retinol + hexadecanoyl-CoA = 13-cis-retinyl hexadecanoate + CoA [RHEA:55296]
  1-octadecanoyl-2-(5Z,8Z,11Z,14Z-eicosatetraenoyl)-sn-glycerol + (9Z)-octadecenoyl-CoA = 1-octadecanoyl-2-(5Z,8Z,11Z,14Z)-eicosatetraenoyl-3-(9Z)-octadecenoyl-sn-glycerol + CoA [RHEA:38307]
  1,2-di-(9Z-octadecenoyl)-sn-glycerol + hexadecanoyl-CoA = 1,2-di-(9Z)-octadecenoyl-3-hexadecanoyl-sn-glycerol + CoA [RHEA:38163]
  2,3-di-(9Z)-octadecenoyl-sn-glycerol + (9Z)-octadecenoyl-CoA = 1,2,3-tri-(9Z-octadecenoyl)-glycerol + CoA [RHEA:38439]
  hexadecane-1,2-diol + hexadecanoyl-CoA = 2-hydroxyhexadecyl hexadecanoate + CoA [RHEA:38171]
  2-(9Z-octadecenoyl)-glycerol + (9Z)-octadecenoyl-CoA = 1,2-di-(9Z-octadecenoyl)-sn-glycerol + CoA [RHEA:37911]
  1-(9Z-octadecenoyl)-glycerol + (9Z)-octadecenoyl-CoA = 1,2-di-(9Z-octadecenoyl)-glycerol + CoA [RHEA:37915]
  1-O-(9Z-octadecyl)-3-(9Z-octadecenoyl)-glycerol + (9Z)-octadecenoyl-CoA = 1-O-(9Z-octadecenyl)-2,3-di-(9Z-octadecenoyl)glycerol + CoA [RHEA:55344]
  hexadecane-1,2-diol + 2 hexadecanoyl-CoA = 1,2-O,O-dihexadecanoyl-1,2-hexadecanediol + 2 CoA [RHEA:38211]
  1,3-di-(9Z-octadecenoyl)-glycerol + (9Z)-octadecenoyl-CoA = 1,2,3-tri-(9Z-octadecenoyl)-glycerol + CoA [RHEA:38435]
  an acyl-CoA + a 1,2-diacyl-sn-glycerol = a triacyl-sn-glycerol + CoA [RHEA:10868]
  all-trans-retinol + hexadecanoyl-CoA = all-trans-retinyl hexadecanoate + CoA [RHEA:38175]

Pathway: glycerolipid metabolism (lipid metabolism) in Betta splendens.
